D-galactose 6-phosphate degradation in Streptococcus salivarius K12

Class: Carbohydrate metabolism. Proteins placed by automatic annotation (unreviewed entries).

Sub-pathway: D-tagatose 6-phosphate from D-galactose 6-phosphate
Step 1 of 1: galactose-6-phosphate isomerase (EC 5.3.1.26). Genes: lacB (RSSL_01400, J7TPN4), lacA (RSSL_01399, J7TVW2)
  aldehydo-D-galactose 6-phosphate = keto-D-tagatose 6-phosphate [RHEA:13033]
